UMP biosynthesis via de novo pathway in Roseibium album

Class: Pyrimidine metabolism. Proteins placed by automatic annotation (unreviewed entries).

Sub-pathway: (S)-dihydroorotate from bicarbonate
Step 1 of 3: carbamoyl-phosphate synthase (glutamine-hydrolyzing) (EC 6.3.5.5); glutaminase (EC 3.5.1.2). Genes: carA (LA5096_05054, A0A0M7AQW3)
  hydrogencarbonate + L-glutamine + 2 ATP + H2O = carbamoyl phosphate + L-glutamate + 2 ADP + phosphate + 2 H(+) [RHEA:18633]
  L-glutamine + H2O = L-glutamate + NH4(+) [RHEA:15889]
Step 1 of 3: carbamoyl-phosphate synthase (glutamine-hydrolyzing) (EC 6.3.5.5); carbamoyl-phosphate synthase (ammonia) (EC 6.3.4.16). Genes: carB (LA5096_05058, A0A0M6ZCT7)
  hydrogencarbonate + L-glutamine + 2 ATP + H2O = carbamoyl phosphate + L-glutamate + 2 ADP + phosphate + 2 H(+) [RHEA:18633]
  hydrogencarbonate + NH4(+) + 2 ATP = carbamoyl phosphate + 2 ADP + phosphate + 2 H(+) [RHEA:18029]
Step 2 of 3: aspartate carbamoyltransferase (EC 2.1.3.2). Genes: pyrB (LA5096_04480, A0A0M7AUU0)
  carbamoyl phosphate + L-aspartate = N-carbamoyl-L-aspartate + phosphate + H(+) [RHEA:20013]

Sub-pathway: orotate from (S)-dihydroorotate (quinone route)
Step 1 of 1: dihydroorotate dehydrogenase (quinone) (EC 1.3.5.2). Genes: pyrD (LA5096_03584, A0A0M6ZE79)
  (S)-dihydroorotate + a quinone = orotate + a quinol [RHEA:30187]

Sub-pathway: UMP from orotate
Step 1 of 2: orotate phosphoribosyltransferase (EC 2.4.2.10). Genes: pyrE (LA5096_04210, A0A0M7AKH3)
  orotidine 5'-phosphate + diphosphate = orotate + 5-phospho-alpha-D-ribose 1-diphosphate [RHEA:10380]
Step 2 of 2: orotidine-5'-phosphate decarboxylase (EC 4.1.1.23). Genes: pyrF (LA5096_01376, A0A0M7AF16)
  orotidine 5'-phosphate + H(+) = UMP + CO2 [RHEA:11596]
